# Sphingolipid metabolism - Paenibacillus glucanolyticus
KEGG pathway pglu00600
Organism: Paenibacillus glucanolyticus (Prokaryotes > Bacteria > Bacilli > Paenibacillus)
Projected from a reference pathway through KEGG orthologs, so not all of it need apply to this organism.
Only part of this genome's gene assignments is listed here.
Class: Metabolism > Lipid metabolism

## Reactions
Digalactosylceramide => Galactosylceramide. Digalactosylceramide + H2O <=> Galactosylceramide + D-Galactose (R04019, EC 3.2.1.22). Catalysed by alpha-galactosidase: A3958_00410.
Glucosylceramide => N-Acylsphingosine. Glucosylceramide + H2O <=> D-Glucose + N-Acylsphingosine (R01498, EC 3.2.1.45). Catalysed by glucosylceramidase: A3958_22840.
Lactosylceramide => Glucosylceramide. Lactosylceramide + H2O <=> Glucosylceramide + D-Galactose (R03355, EC 3.2.1.23). Catalysed by beta-galactosidase: A3958_12995.
alpha-D-Galactosyl-(1->4)-beta-D-galactosyl-(1->4)-beta-D-glucosyl-(1<->1)-ceramide => Lactosylceramide. alpha-D-Galactosyl-(1->4)-beta-D-galactosyl-(1->4)-beta-D-glucosyl-(1<->1)-ceramide + H2O <=> D-Galactose + Lactosylceramide (R03618, EC 3.2.1.22). Catalysed by alpha-galactosidase: A3958_00410.
D-Glucosylsphingosine => Sphingosine. D-Glucosylsphingosine + H2O <=> D-Glucose + Sphingosine (R13178, EC 3.2.1.45). Catalysed by glucosylceramidase: A3958_22840.
